Acetyl-CoA biosynthesis in Secundilactobacillus malefermentans

Class: Metabolic intermediate biosynthesis. Proteins placed by automatic annotation (unreviewed entries).

Sub-pathway: acetyl-CoA from acetate
Step 1 of 2: acetate kinase (EC 2.7.2.1). Genes: ackA (C5L31_000495, A0A4R5NJZ9), ackA (C5L31_001717, A0A4R5NKG1), ackA (C5L31_000188, A0A4R5NM50)
  acetate + ATP = acetyl phosphate + ADP [RHEA:11352]
